Clusters of the STRING functional association network
Organism: Mycobacterium tuberculosis H37Rv
Each line gives the genes, then the name.

whiB5, Rv0023, Rv0024, Rv0025, Rv0026, Rv0027, Rv0028, Rv0029, Rv0030, Rv0031, Rv1268c, Rv1269c, Rv1271c, Rv3005c -> Mixed, incl. Protein of unknown function DUF4226, and Domain of unknown function DUF4189
whiB5, Rv0023, Rv0024, Rv0025, Rv0027, Rv0028 -> Mixed, incl. Protein of unknown function DUF4226, and ESX-1 secretion-associated protein EspC
fadD4, lipW, lipC, Rv0221, echA1, Rv0228, Rv1425, Rv1543, Rv1544, fadD11.1, fadD11, Rv1760, fadD15, Rv2285, Rv2449c, Rv2481c, plsB2, plsC, Rv2484c, lipQ, echA14, lipY, Rv3371, acrA1, Rv3480c -> Mixed, incl. Acyltransferase, WS/DGAT/MGAT, and AMP-binding enzyme
Rv1046c, Rv1047, Rv1199c, Rv2512c, Rv2513, Rv2652c, Rv2653c, Rv2654c, Rv2655c, Rv2656c, Rv2657c, Rv2658c, Rv2659c, Rv2660c, Rv2661c, Rv2662, Rv2663, Rv2664, Rv2665, Rv2666, clpC2, Rv2668, Rv2669, Rv3023c, Rv3115 -> Mixed, incl. Transposase, mutator type, and Transposase activity
Rv2652c, Rv2653c, Rv2654c, Rv2655c, Rv2656c, Rv2657c, Rv2658c, Rv2659c, Rv2660c, Rv2661c, Rv2662, Rv2663, Rv2664 -> Mostly uncharacterized, incl. Viral process, and Protein of unknown function DUF2742
Rv1425, Rv1543, Rv1544, Rv1760, Rv2285, Rv2481c, plsB2, plsC, Rv2484c, echA14, lipY, Rv3371, acrA1, Rv3480c -> Mixed, incl. Acyltransferase, WS/DGAT/MGAT, and Phosphate acyltransferases
Rv2655c, Rv2656c, Rv2657c, Rv2658c, Rv2659c -> Mixed, incl. Viral process, and Protein of unknown function DUF2742
Rv2660c, Rv2661c, Rv2662, Rv2663, Rv2664 -> Mixed, incl. Coiled coil
Rv1543, Rv1544, Rv1760, acrA1, Rv3480c -> Fatty acyl-coenzyme A reductase, NAD-binding domain, and Acyltransferase, WS/DGAT/MGAT
Rv1047, Rv1199c, Rv2512c, Rv3023c, Rv3115 -> Transposase, mutator type, and Transposase activity
fadE4, echA2, fadB2, fadA, fadB, fadA3, fadA4, fadB3, Rv1867, scoB, scoA, fadA6 -> Synthesis and degradation of ketone bodies, and 3-hydroxyacyl-CoA dehydrogenase, C-terminal
Rv1425, Rv2481c, plsB2, plsC, Rv2484c, echA14 -> Phosphate acyltransferases, and Wax ester synthase-like Acyl-CoA acyltransferase domain
fadD4, lipW, lipC, Rv0221, echA1, Rv0228, fadD11.1, fadD11, fadD15, lipQ -> Mixed, incl. AMP-binding enzyme, and Carboxylesterase type B, active site
lipW, lipC, Rv0221, echA1, Rv0228 -> Mixed, incl. Carboxylesterase type B, active site, and Alpha/beta hydrolase fold
fadD4, fadD11.1, fadD11, fadD15, lipQ -> AMP-binding enzyme
fadB2, fadA, fadB, fadA3, fadB3, fadA6 -> 3-hydroxyacyl-CoA dehydrogenase, C-terminal, and Thiolase, conserved site
zmp1, Rv0199, Rv0200, Rv0697, Rv1104, Rv1105, Rv1362c, Rv1363c, cut1, cyp124, stf3, cyp128, Rv2269c, Rv2271, Rv2337c, moeW, cut5a, cut5b, Rv3725, PE_PGRS62 -> Mixed, incl. Cutinase/acetylxylan esterase, and Carboxylesterase, type B
zmp1, Rv0199, Rv0200, Rv0697, Rv1104, Rv1105, Rv1362c, Rv1363c, cut1, Rv2337c, moeW, cut5a, cut5b, Rv3725, PE_PGRS62 -> Mixed, incl. Cutinase/acetylxylan esterase, and Carboxylesterase, type B
Rv0697, Rv1362c, Rv1363c, cut1, Rv2337c, moeW, PE_PGRS62 -> Mixed, incl. Glucose-methanol-choline oxidoreductase, and tRNA threonylcarbamoyladenosine dehydratase
zmp1, Rv0199, Rv0200, Rv1104, Rv1105 -> Carboxylesterase, type B, and Metallopeptidase, catalytic domain superfamily
cyp124, stf3, cyp128, Rv2269c, Rv2271 -> N-acetylglucosamine metabolic process, and Steroid hydroxylase activity
Rv1393c, cyp132, Rv1395, Rv3740c, Rv3741c, Rv3742c -> Mixed, incl. Fatty acid derivative biosynthetic process, and HTH-type transcriptional regulator AraC-type, N-terminal
ephF, bpoB, ephC, Rv1125, ephD, ephG, hpx, ephA, Rv3618, Rv3669, ephE -> Mixed, incl. Epoxide hydrolase-like, and Luciferase-like monooxygenase
ephF, ephG, hpx, ephA, Rv3618 -> Alpha/beta hydrolase fold, and Luciferase-like monooxygenase
Rv2000, Rv2001, fabG3, TB18.6, Rv2141c -> Mixed, incl. Acyl-ACP thioesterase, and Acetylornithine deacetylase activity
Rv0567, Rv1903, aao, Rv1906c, Rv1907c, katG, furA, Rv1910c, lppC, fadB5, Rv2809, echA18, echA18.1, amiD, Rv3376 -> Mixed, incl. YbhB/YbcL, and Ferric-uptake regulator
Rv1903, aao, Rv1906c, Rv1910c, fadB5 -> Mixed, incl. Penicillin and cephalosporin biosynthesis, and YbhB/YbcL
Rv0567, lppC, Rv2809, echA18, echA18.1, amiD, Rv3376 -> Mixed, incl. YbhB/YbcL, and HAD hydrolase, subfamily IA
Rv0081, Rv0082, Rv0083, hycD, hycP, hycQ, hycE, Rv0088, Rv0310c, ndhA, Rv0863, Rv1342c, lprD, mbtL, mbtM, mbtN, ctaB, cydC, cydD, cydB, cydA, Rv1624c, ctaE, qcrC, qcrA, qcrB, ctaF, ctaC, Rv2468A, Rv2468c, Rv2469c, pepR, Rv2876, ctaD, Rv3143, PPE52, nuoA, nuoB, nuoC, nuoD, nuoE, nuoF, nuoG, nuoH, nuoI, nuoJ, nuoK, nuoL, nuoM, nuoN, PE_PGRS51, lpqE -> Mixed, incl. Oxidoreduction-driven active transmembrane transporter activity, and Oxidative phosphorylation
Rv0310c, ndhA, Rv0863, Rv1342c, lprD, mbtL, mbtM, mbtN, ctaB, cydC, cydD, cydB, cydA, Rv1624c, ctaE, qcrC, qcrA, qcrB, ctaF, ctaC, Rv2468A, Rv2468c, Rv2469c, pepR, Rv2876, ctaD, Rv3143, PPE52, nuoA, nuoB, nuoC, nuoD, nuoE, nuoF, nuoG, nuoH, nuoI, nuoJ, nuoK, nuoL, nuoM, nuoN, PE_PGRS51, lpqE -> Mixed, incl. Oxidoreduction-driven active transmembrane transporter activity, and Oxidative phosphorylation
Rv0310c, ndhA, Rv0863, Rv1342c, lprD, mbtL, mbtM, mbtN, ctaB, ctaE, qcrC, qcrA, qcrB, ctaF, ctaC, Rv2468A, Rv2468c, Rv2469c, pepR, Rv2876, ctaD, Rv3143, nuoA, nuoB, nuoC, nuoD, nuoE, nuoF, nuoG, nuoH, nuoI, nuoJ, nuoK, nuoL, nuoM, nuoN, PE_PGRS51, lpqE -> Oxidoreduction-driven active transmembrane transporter activity, and Oxidative phosphorylation
Rv0310c, Rv0863, ctaB, ctaE, qcrC, qcrA, qcrB, ctaF, ctaC, Rv2468A, Rv2468c, Rv2469c, pepR, Rv2876, ctaD, Rv3143, nuoA, nuoB, nuoC, nuoD, nuoE, nuoF, nuoG, nuoH, nuoI, nuoJ, nuoK, nuoL, nuoM, nuoN, PE_PGRS51, lpqE -> Oxidoreduction-driven active transmembrane transporter activity, and Quinone
Rv3143, nuoA, nuoB, nuoC, nuoD, nuoE, nuoF, nuoG, nuoH, nuoI, nuoJ, nuoK, nuoL, nuoM, nuoN -> Quinone
nuoA, nuoB, nuoD, nuoF, nuoH, nuoI, nuoJ, nuoL, nuoM, nuoN -> Quinone
